# Cell cycle organisation > DNA replication > initiation > GINS DNA replication fork maintenance complex > component PSF3

Organism: Brachypodium distachyon
Source: MapMan bin assignment (PLAZA 5.0)

Genes assigned to this bin (2):
- LOC100829131 (probable DNA replication complex GINS protein PSF3)
- LOC100838810 (probable DNA replication complex GINS protein PSF3)

Identifier: 13.2.2.5.3
Parent bin: Cell cycle organisation > DNA replication > initiation > GINS DNA replication fork maintenance complex
